# Carbapenem biosynthesis - Roseicyclus elongatus
KEGG pathway red00332
Organism: Roseicyclus elongatus (Prokaryotes > Bacteria > Alphaproteobacteria > Roseicyclus)
The steps and any description are KEGG's general ones. This genome's genes are matched to them by orthology.
Class: Metabolism > Biosynthesis of other secondary metabolites

[Reactions]
* L-Glutamate => L-Glutamyl 5-phosphate. ATP + L-Glutamate <=> ADP + L-Glutamyl 5-phosphate (R00239, EC 2.7.2.11). Catalysed by glutamate 5-kinase: roselon_02922.
* L-Glutamyl 5-phosphate => L-Glutamate 5-semialdehyde. L-Glutamate 5-semialdehyde + Orthophosphate + NADP+ <=> L-Glutamyl 5-phosphate + NADPH + H+ (R03313, EC 1.2.1.41). Catalysed by glutamate-5-semialdehyde dehydrogenase: roselon_02923.
